Organism: Flavobacterium sufflavum. Proteins placed by automatic annotation (unreviewed entries).

Sub-pathway: D-xylulose 5-phosphate from L-arabinose (bacterial route)
Step 1 of 3: L-arabinose isomerase (EC 5.3.1.4). Genes: araA (EOD40_13895, A0A3S2V2H1)
  beta-L-arabinopyranose = L-ribulose [RHEA:14821]
Step 2 of 3: ribulokinase (EC 2.7.1.16). Genes: EOD40_13885 (A0A437KQJ3)
  L-ribulose + ATP = L-ribulose 5-phosphate + ADP + H(+) [RHEA:22072]

Pathway: L-arabinose degradation via L-ribulose (carbohydrate degradation) in Flavobacterium sufflavum.
